Biosynthesis of type II polyketide products in Pseudomonas poae RE*1-1-14
Subsystem of Path2Models BMID000000142439, a genome-scale metabolic model of Pseudomonas poae RE*1-1-14. It holds 1 reaction and 1 gene.
The model assigns no subsystems; reactions are grouped by the KEGG pathway of their KEGG reaction, so a group may be only a fragment of its pathway. Arrows are two-way because the pipeline did not curate directions.

- 2 H(+) + NADH(2-) + flavin mononucleotide ⇌ FMNH2 + NAD(+) in the intracellular. FMNH2:NAD+ oxidoreductase (EC 1.5.1.-, 1.5.1.29, 1.5.1.39, 1.5.1.41, 1.5.1.42), encoded by ssuE.